Nucleotide Salvage Pathway in Jannaschia donghaensis CECT 7802
Subsystem of EMBL GEMs Jannaschia donghaensis CECT 7802, a genome-scale metabolic model of Jannaschia donghaensis CECT 7802. It holds 96 reactions and 51 genes.
The model file names no subsystems; reactions are grouped by the subsystem or pathway that their identifiers have in BiGG, VMH, KEGG or MetaCyc, so a group may be only a fragment of its pathway.

1. 2',3'-cyclic-nucleotide phosphodiesterase (UMP) (periplasm), EC 3.1.4.16
   2',3'-Cyclic UMP + H2O -> 3'-UMP + H+  (periplasm)
   Genes: WP_055086908.1

2. 3'-nucleotidase (UMP) (periplasm), EC 3.1.3.6
   3'-UMP + H2O -> Phosphate + Uridine  (periplasm)
   Genes: WP_055086908.1

3. 2',3'-cyclic-nucleotide phosphodiesterase (CMP) (periplasm), EC 3.1.4.16
   2',3'-Cyclic CMP + H2O -> 3'-cmp + H+  (periplasm)
   Genes: WP_055086908.1

4. 3'-nucleotidase (CMP) (periplasm), EC 3.1.3.6
   3'-cmp + H2O -> Cytidine + Phosphate  (periplasm)
   Genes: WP_055086908.1

5. 2',3'-cyclic-nucleotide phosphodiesterase (AMP) (periplasm), EC 3.1.4.16
   2',3'-Cyclic AMP + H2O -> 3'-AMP + H+  (periplasm)
   Genes: WP_055086908.1

6. 3'-nucleotidase (AMP) (periplasm), EC 3.1.3.6
   3'-AMP + H2O -> Adenosine + Phosphate  (periplasm)
   Genes: WP_055086908.1

7. 2',3'-cyclic-nucleotide phosphodiesterase (GMP) (periplasm), EC 3.1.4.16
   2',3'-Cyclic GMP + H2O -> 3'-GMP + H+  (periplasm)
   Genes: WP_055086908.1

8. 3'-nucleotidase (GMP) (periplasm), EC 3.1.3.6
   3'-GMP + H2O -> Guanosine + Phosphate  (periplasm)
   Genes: WP_055086908.1

9. Adenylate kinase, EC 2.7.4.3
   AMP + ATP <-> 2 ADP  (cytosol)
   Genes: WP_055085378.1

10. Adentylate kinase (GTP), EC 2.7.4.4
   AMP + GTP <-> ADP + GDP  (cytosol)
   Genes: WP_055085378.1

11. Adentylate kinase (ITP)
   AMP + ITP <-> ADP + IDP  (cytosol)
   Genes: WP_055085378.1

12. Adenylate cyclase, EC 4.6.1.1
   ATP -> CAMP + Diphosphate  (cytosol)

13. 3',5'-cyclic-nucleotide phosphodiesterase, EC 3.1.4.53
   CAMP + H2O -> AMP + H+  (cytosol)
   Genes: WP_055085800.1 or WP_083481092.1

14. AMP nucleosidase, EC 3.2.2.4
   AMP + H2O -> Adenine + Alpha-D-Ribose 5-phosphate  (cytosol)
   Genes: WP_055083544.1

15. Adenine deaminase, EC 3.5.4.2
   Adenine + H+ + H2O -> Hypoxanthine + Ammonium  (cytosol)
   Genes: WP_055084740.1

16. Hypoxanthine dehydrogenase, EC 1.17.1.4
   H2O + Hypoxanthine + NAD+ -> H+ + NADH + Xanthine  (cytosol)
   Genes: WP_055086896.1 or WP_055087123.1 or (WP_055084265.1 and WP_055084267.1)

17. Purine-nucleoside phosphorylase (Xanthosine), EC 2.4.2.1
   Phosphate + Xanthosine <-> Alpha-D-Ribose 1-phosphate + Xanthine  (cytosol)
   Genes: WP_055083229.1 or WP_055083253.1

18. Purine-nucleoside phosphorylase (Adenosine), EC 2.4.2.1
   Adenosine + Phosphate <-> Adenine + Alpha-D-Ribose 1-phosphate  (cytosol)
   Genes: WP_055083229.1 or WP_055083253.1

19. Adenine phosphoribosyltransferase, EC 2.4.2.8
   Adenine + 5-Phospho-alpha-D-ribose 1-diphosphate -> AMP + Diphosphate  (cytosol)
   Genes: WP_055081887.1

20. Purine-nucleoside phosphorylase (Deoxyadenosine), EC 2.4.2.1
   Deoxyadenosine + Phosphate <-> 2-Deoxy-D-ribose 1-phosphate + Adenine  (cytosol)
   Genes: WP_055083229.1 or WP_055083253.1

21. Deoxyuridine phosphorylase, EC 2.4.2.4
   Deoxyuridine + Phosphate <-> 2-Deoxy-D-ribose 1-phosphate + Uracil  (cytosol)
   Genes: WP_055083229.1 or WP_055083253.1 or WP_055086857.1

22. Purine-nucleoside phosphorylase (Deoxyguanosine), EC 2.4.2.4
   Deoxyguanosine + Phosphate <-> 2-Deoxy-D-ribose 1-phosphate + Guanine  (cytosol)
   Genes: WP_055083229.1 or WP_055083253.1

23. Purine-nucleoside phosphorylase (Deoxyinosine), EC 2.4.2.4
   Deoxyinosine + Phosphate <-> 2-Deoxy-D-ribose 1-phosphate + Hypoxanthine  (cytosol)
   Genes: WP_055083229.1 or WP_055083253.1

24. Thymidine phosphorylase, EC 2.4.2.4
   Phosphate + Thymidine <-> 2-Deoxy-D-ribose 1-phosphate + Thymine  (cytosol)
   Genes: WP_055086857.1

25. Hypoxanthine phosphoribosyltransferase (Hypoxanthine), EC 2.4.2.8
   Hypoxanthine + 5-Phospho-alpha-D-ribose 1-diphosphate -> IMP + Diphosphate  (cytosol)
   Genes: WP_055086368.1 or WP_055086532.1

26. 5'-nucleotidase (IMP), EC 3.1.3.5
   H2O + IMP -> Inosine + Phosphate  (cytosol)
   Genes: WP_055086958.1

27. Inosine hydrolase, EC 3.2.2.8
   H2O + Inosine -> Hypoxanthine + D-Ribose  (cytosol)
   Genes: WP_055086159.1

28. Purine-nucleoside phosphorylase (Inosine), EC 2.4.2.15
   Inosine + Phosphate <-> Hypoxanthine + Alpha-D-Ribose 1-phosphate  (cytosol)
   Genes: WP_055083229.1 or WP_055083253.1

29. Purine-nucleoside phosphorylase (Guanosine), EC 2.4.2.15
   Guanosine + Phosphate <-> Guanine + Alpha-D-Ribose 1-phosphate  (cytosol)
   Genes: WP_055083229.1 or WP_055083253.1

30. Guanine deaminase, EC 3.5.4.3
   Guanine + H+ + H2O -> Ammonium + Xanthine  (cytosol)
   Genes: WP_055085610.1

31. Xanthine dehydrogenase, EC 1.17.1.4
   H2O + NAD+ + Xanthine -> H+ + NADH + Urate  (cytosol)
   Genes: WP_055081678.1 or WP_055086896.1 or WP_055087123.1 or (WP_055084265.1 and WP_055084267.1)

32. Xanthine phosphoribosyltransferase, EC 2.4.2.8
   5-Phospho-alpha-D-ribose 1-diphosphate + Xanthine -> Diphosphate + Xanthosine 5'-phosphate  (cytosol)
   Genes: WP_055086532.1

33. 5'-nucleotidase (XMP), EC 3.1.3.5
   H2O + Xanthosine 5'-phosphate -> Phosphate + Xanthosine  (cytosol)
   Genes: WP_055086908.1 or WP_055086958.1

34. Xanthosine hydrolase, EC 3.2.2.1
   H2O + Xanthosine -> D-Ribose + Xanthine  (cytosol)
   Genes: WP_055086159.1

35. Guanine phosphoribosyltransferase, EC 2.4.2.8
   Guanine + 5-Phospho-alpha-D-ribose 1-diphosphate -> GMP + Diphosphate  (cytosol)
   Genes: WP_055081887.1 or WP_055086368.1 or WP_055086532.1

36. Guanylate kinase (GMP:ATP), EC 2.7.4.8
   ATP + GMP <-> ADP + GDP  (cytosol)
   Genes: WP_055086019.1

37. 5'-nucleotidase (GMP), EC 3.1.3.5
   GMP + H2O -> Guanosine + Phosphate  (cytosol)
   Genes: WP_055086908.1 or WP_055086958.1

38. Uracil phosphoribosyltransferase, EC 2.4.2.9
   5-Phospho-alpha-D-ribose 1-diphosphate + Uracil -> Diphosphate + UMP  (cytosol)
   Genes: WP_055086854.1

39. 5'-nucleotidase (UMP), EC 3.1.3.5
   H2O + UMP -> Phosphate + Uridine  (cytosol)
   Genes: WP_055086908.1 or WP_055086958.1

40. Uridine kinase  ATPUridine, EC 2.7.1.48
   ATP + Uridine -> ADP + H+ + UMP  (cytosol)
   Genes: WP_083481265.1

41. UMP kinase, EC 2.7.4.4
   ATP + UMP <-> ADP + UDP  (cytosol)
   Genes: WP_055082542.1 or WP_055086510.1

42. Uridine kinase (GTP:Uridine), EC 2.7.1.48
   GTP + Uridine -> GDP + H+ + UMP  (cytosol)
   Genes: WP_083481265.1

43. Cytosine deaminase, EC 3.5.4.1
   Cytosine + H+ + H2O -> Ammonium + Uracil  (cytosol)
   Genes: WP_055081756.1 or WP_055082980.1

44. Cytidylate kinase (CMP), EC 2.7.4.25
   ATP + CMP <-> ADP + CDP  (cytosol)
   Genes: WP_055082542.1 or WP_055086510.1

45. Nucleoside-diphosphate kinase (ATP:CDP), EC 2.7.4.6
   ATP + CDP <-> ADP + CTP  (cytosol)
   Genes: WP_055085644.1

46. Nucleoside-triphosphatase (CTP), EC 3.6.1.5
   CTP + H2O -> CDP + H+ + Phosphate  (cytosol)
   Genes: WP_055085019.1

47. Ribonucleoside-diphosphate reductase (CDP), EC 1.17.4.1
   CDP + Reduced thioredoxin -> DCDP + H2O + Oxidized thioredoxin  (cytosol)
   Genes: WP_055083108.1 or WP_055083931.1 or WP_055086518.1 or WP_083481003.1

48. Cytidylate kinase (dCMP), EC 2.7.4.25
   ATP + DCMP <-> ADP + DCDP  (cytosol)
   Genes: WP_055082542.1 or WP_055086510.1

49. Nucleoside-diphosphate kinase (ATP:dCDP), EC 2.7.4.6
   ATP + DCDP <-> ADP + DCTP  (cytosol)
   Genes: WP_055085644.1

50. DCTP deaminase, EC 3.5.4.13
   DCTP + H+ + H2O -> DUTP + Ammonium  (cytosol)
   Genes: WP_055085690.1

51. DUTP diphosphatase, EC 3.6.1.23
   DUTP + H2O -> DUMP + H+ + Diphosphate  (cytosol)
   Genes: WP_055081774.1

52. 5'-nucleotidase (dUMP), EC 3.1.3.89
   DUMP + H2O -> Deoxyuridine + Phosphate  (cytosol)
   Genes: WP_055086908.1

53. Deoxyuridine kinase (ATP:Deoxyuridine), EC 2.7.1.21
   ATP + Deoxyuridine -> ADP + DUMP + H+  (cytosol)
   Genes: WP_055082622.1

54. Uridylate kinase (dUMP), EC 2.7.4.9
   ATP + DUMP <-> ADP + DUDP  (cytosol)
   Genes: WP_055086510.1

55. Nucleoside-diphosphate kinase (ATP:dUDP), EC 2.7.4.6
   ATP + DUDP <-> ADP + DUTP  (cytosol)
   Genes: WP_055085644.1

56. Nucleoside triphosphate pyrophosphorylase (dctp), EC 3.6.1.65
   DCTP + H2O -> DCMP + H+ + Diphosphate  (cytosol)
   Genes: WP_055084783.1 or WP_055086163.1

57. 5'-nucleotidase (dCMP), EC 3.1.3.89
   DCMP + H2O -> Deoxycytidine + Phosphate  (cytosol)
   Genes: WP_055086908.1

58. Deoxycytidine deaminase, EC 3.5.4.5
   Deoxycytidine + H+ + H2O -> Deoxyuridine + Ammonium  (cytosol)
   Genes: WP_055086858.1

59. Nucleoside triphosphate pyrophosphorylase (ctp), EC 3.6.1.8
   CTP + H2O -> CMP + H+ + Diphosphate  (cytosol)
   Genes: WP_055084783.1 or WP_055086163.1

60. Diguanylate cyclase
   2 GTP -> 2 Diphosphate + Cyclic diguanosine monophosphate  (cytosol)
   Genes: WP_055082753.1 or WP_055085197.1 or WP_055085597.1 or WP_055085739.1 or WP_055086827.1 or WP_055087134.1 or WP_083481092.1

61. GTP amine hydrolysis (spontaneous)
   GTP + H+ + H2O -> Ammonium + XTP  (cytosol)
   Genes: none (spontaneous)

62. Nucleoside triphosphate pyrophosphorylase (xtp), EC 3.6.1.66
   H2O + XTP -> H+ + Diphosphate + Xanthosine 5'-phosphate  (cytosol)
   Genes: WP_055083605.1

63. Linear diguanylate phosphodiesterase
   H2O + 5-Phosphoguanylyl(3->5)guanosine -> 2 GMP + H+  (cytosol)

64. Nucleoside-diphosphate kinase (ATP:GDP), EC 2.7.4.6
   ATP + GDP <-> ADP + GTP  (cytosol)
   Genes: WP_055085644.1

65. Nucleoside-diphosphate kinase (ATP:UDP), EC 2.7.4.6
   ATP + UDP <-> ADP + UTP  (cytosol)
   Genes: WP_055085644.1

66. Nucleoside triphosphate pyrophosphorylase (utp), EC 3.6.1.8
   H2O + UTP -> H+ + Diphosphate + UMP  (cytosol)
   Genes: WP_055086163.1

67. Nicotinate-nucleotide adenylyltransferase, EC 2.7.7.18
   ATP + H+ + Nicotinate D-ribonucleotide <-> Deamino-NAD+ + Diphosphate  (cytosol)
   Genes: WP_055083413.1

68. 5'-nucleotidase (CMP), EC 3.1.3.91
   CMP + H2O -> Cytidine + Phosphate  (cytosol)
   Genes: WP_055086908.1 or WP_055086958.1

69. Cytidine deaminase, EC 3.5.4.5
   Cytidine + H+ + H2O -> Ammonium + Uridine  (cytosol)
   Genes: WP_055086858.1

70. ATP:cytidine 5'-phosphotransferase, EC 2.7.1.48
   ATP + Cytidine -> ADP + CMP + H+  (cytosol)
   Genes: WP_083481265.1

71. Cytidine kinase (GTP), EC 2.7.1.48
   Cytidine + GTP -> CMP + GDP + H+  (cytosol)
   Genes: WP_083481265.1

72. 5'-nucleotidase (AMP), EC 3.1.3.5
   AMP + H2O -> Adenosine + Phosphate  (cytosol)
   Genes: WP_055086908.1 or WP_055086958.1

73. Adenosine deaminase, EC 3.5.4.4
   Adenosine + H+ + H2O -> Inosine + Ammonium  (cytosol)
   Genes: WP_055086855.1

74. Adenosine kinase, EC 2.7.1.74
   Adenosine + ATP -> ADP + AMP + H+  (cytosol)
   Genes: WP_055085378.1

75. Nucleoside-triphosphatase (ITP), EC 3.6.1.5
   H2O + ITP -> H+ + IDP + Phosphate  (cytosol)
   Genes: WP_055085019.1

76. Nucleoside-triphosphatase (GTP), EC 3.6.5.6
   GTP + H2O -> GDP + H+ + Phosphate  (cytosol)
   Genes: WP_055085019.1

77. Nucleoside triphosphate pyrophosphorylase (gtp), EC 3.6.1.8
   GTP + H2O -> GMP + H+ + Diphosphate  (cytosol)
   Genes: WP_055084783.1 or WP_055086163.1

78. Nucleoside triphosphate pyrophosphorylase (atp), EC 3.6.1.8
   ATP + H2O -> AMP + H+ + Diphosphate  (cytosol)
   Genes: WP_055086163.1

79. Ribonucleoside-diphosphate reductase (ADP), EC 1.17.4.1
   ADP + Reduced thioredoxin -> DADP + H2O + Oxidized thioredoxin  (cytosol)
   Genes: WP_055083108.1 or WP_055083931.1 or WP_055086518.1 or WP_083481003.1

80. Deoxyadenylate kinase, EC 2.7.4.3
   ATP + DAMP <-> ADP + DADP  (cytosol)
   Genes: WP_055083990.1 or WP_055085378.1

81. Nucleoside-diphosphate kinase (ATP:dADP), EC 2.7.4.6
   ATP + DADP <-> ADP + DATP  (cytosol)
   Genes: WP_055085644.1

82. Nucleoside triphosphate pyrophosphorylase (datp), EC 3.6.1.19
   DATP + H2O -> DAMP + H+ + Diphosphate  (cytosol)
   Genes: WP_055086163.1

83. 5'-nucleotidase (dAMP), EC 3.1.3.89
   DAMP + H2O -> Deoxyadenosine + Phosphate  (cytosol)
   Genes: WP_055086908.1

84. Deoxyadenosine deaminase, EC 3.5.4.4
   Deoxyadenosine + H+ + H2O -> Deoxyinosine + Ammonium  (cytosol)
   Genes: WP_055086855.1

85. Ribonucleoside-diphosphate reductase (GDP), EC 1.17.4.1
   GDP + Reduced thioredoxin -> DGDP + H2O + Oxidized thioredoxin  (cytosol)
   Genes: WP_055083108.1 or WP_055083931.1 or WP_055086518.1 or WP_083481003.1

86. Deoxyguanylate kinase (dGMP:ATP), EC 2.7.4.8
   ATP + DGMP <-> ADP + DGDP  (cytosol)
   Genes: WP_055086019.1

87. Nucleoside-diphosphate kinase (ATP:dGDP), EC 2.7.4.6
   ATP + DGDP <-> ADP + DGTP  (cytosol)
   Genes: WP_055085644.1

88. Nucleoside triphosphate pyrophosphorylase (dgtp), EC 3.6.1.19
   DGTP + H2O -> DGMP + H+ + Diphosphate  (cytosol)
   Genes: WP_055084783.1 or WP_055086163.1

89. 5'-nucleotidase (dGMP), EC 3.1.3.89
   DGMP + H2O -> Deoxyguanosine + Phosphate  (cytosol)
   Genes: WP_055086908.1

90. Nucleoside triphosphate tripolyhydrolase, EC 3.1.5.1
   DGTP + H2O -> Deoxyguanosine + Inorganic triphosphate  (cytosol)
   Genes: WP_055085648.1

91. Ribonucleoside-diphosphate reductase (UDP), EC 1.17.4.1
   Reduced thioredoxin + UDP -> DUDP + H2O + Oxidized thioredoxin  (cytosol)
   Genes: WP_055083108.1 or WP_055083931.1 or WP_055086518.1 or WP_083481003.1

92. DTMP kinase, EC 2.7.4.9
   ATP + DTMP <-> ADP + DTDP  (cytosol)
   Genes: WP_055086628.1

93. Nucleoside-diphosphate kinase (ATP:dTDP), EC 2.7.4.6
   ATP + DTDP <-> ADP + DTTP  (cytosol)
   Genes: WP_055085644.1

94. Nucleoside triphosphate pyrophosphorylase (dttp), EC 3.6.1.19
   DTTP + H2O -> DTMP + H+ + Diphosphate  (cytosol)
   Genes: WP_055086163.1

95. 5'-nucleotidase (dTMP), EC 3.1.3.89
   DTMP + H2O -> Phosphate + Thymidine  (cytosol)
   Genes: WP_055086908.1

96. Thymidine kinase (ATP:thymidine), EC 2.7.1.21
   ATP + Thymidine -> ADP + DTMP + H+  (cytosol)
   Genes: WP_055082622.1